DUMP biosynthesis in Citrobacter telavivensis

Class: Pyrimidine metabolism. Proteins placed by automatic annotation (unreviewed entries).

Sub-pathway: dUMP from dCTP (dUTP route)
Step 1 of 2: dCTP deaminase (EC 3.5.4.13). Genes: dcd (GBB84_24170, A0A6L5EHU5)
  dCTP + H2O + H(+) = dUTP + NH4(+) [RHEA:22680]
Step 2 of 2: dUTP diphosphatase (EC 3.6.1.23). Genes: dut (GBB84_14435, A0A6L5E9C3)
  dUTP + H2O = dUMP + diphosphate + H(+) [RHEA:10248]
